Organism: Methylobacterium nodulans ORS 2060. Proteins placed by automatic annotation (unreviewed entries).

Member: 4-hydroxybenzoate polyprenyltransferase (EC 2.5.1.39). Genes: ubiA (Mnod_0363, B8IB13)
  all-trans-octaprenyl diphosphate + 4-hydroxybenzoate = 4-hydroxy-3-(all-trans-octaprenyl)benzoate + diphosphate [RHEA:27782]
Other members. Genes: Mnod_7056 (B8IJ01), Mnod_5122 (B8IJV5), Mnod_1820 (B8IRZ8)

Pathway: ubiquinone biosynthesis (cofactor biosynthesis) in Methylobacterium nodulans ORS 2060.
